Organism: Aeromicrobium piscarium. Proteins placed by automatic annotation (unreviewed entries).

Sub-pathway: UMP from uracil
Step 1 of 1: uracil phosphoribosyltransferase (EC 2.4.2.9). Genes: upp (FNM00_07675, A0A554SDH9)
  UMP + diphosphate = 5-phospho-alpha-D-ribose 1-diphosphate + uracil [RHEA:13017]

Pathway: UMP biosynthesis via salvage pathway (pyrimidine metabolism) in Aeromicrobium piscarium.
